EMBL GEMs Galbibacter marinus ck I2 15: Starch and sucrose metabolism
Organism: Galbibacter marinus ck I2 15
3 reactions and 3 genes.
The model file names no subsystems; reactions are grouped by the subsystem or pathway that their identifiers have in BiGG, VMH, KEGG or MetaCyc, so a group may be only a fragment of its pathway.

1. Beta-glucosidase, EC 3.2.1.74
   H2O + Cellobiose -> 2 D-Glucose  (cytosol)
   Genes: WP_008990186.1

2. Alpha glucosidase, EC 3.2.1.20
   H2O + Maltose -> 2 D-Glucose  (cytosol)
   Genes: WP_008992566.1

3. Maltose phosphorylase, EC 2.4.1.8
   Maltose + Phosphate -> D-Glucose + Beta D Glucose 1 phosphate  (cytosol)
   Genes: WP_008992569.1

Genes: WP_008990186.1, WP_008992566.1, WP_008992569.1